EMBL GEMs Lactobacillus senmaizukei DSM 21775 NBRC 103853: Cysteine Metabolism
Organism: Lactobacillus senmaizukei DSM 21775 NBRC 103853
7 reactions and 6 genes.
The model file names no subsystems; reactions are grouped by the subsystem or pathway that their identifiers have in BiGG, VMH, KEGG or MetaCyc, so a group may be only a fragment of its pathway.

1. Alanyl aminopeptidase (cys-gly), EC 3.4.13.18
   Cys-Gly + H2O → L-Cysteine + Glycine  (cytosol)
   Genes: WP_061776698.1 or WP_061777029.1

2. Cysteine desulfurase
   L-Cysteine → L-Alanine + Sulfur  (cytosol)
   Genes: WP_061776698.1

3. Sulfate adenyltransferase, EC 2.7.7.4
   ATP + GTP + H2O + Sulfate → Adenosine 5'-phosphosulfate + GDP + Phosphate + Diphosphate  (cytosol)
   Genes: WP_061775923.1

4. Adenylyl-sulfate kinase, EC 2.7.1.25
   Adenosine 5'-phosphosulfate + ATP → ADP + H+ + 3'-Phosphoadenylyl sulfate  (cytosol)
   Genes: WP_015474642.1

5. Phosphoadenylyl-sulfate reductase (thioredoxin), EC 1.8.4.8
   3'-Phosphoadenylyl sulfate + Reduced thioredoxin → 2 H+ + Adenosine 3',5'-bisphosphate + Sulfite + Oxidized thioredoxin  (cytosol)
   Genes: WP_061776731.1

6. 3',5'-bisphosphate nucleotidase, EC 3.1.3.7
   H2O + Adenosine 3',5'-bisphosphate → AMP + Phosphate  (cytosol)

7. Sulfite reductase  NADPH2, EC 1.8.1.2
   5 H+ + 3 NADPH + Sulfite → 3 H2O + Hydrogen sulfide + 3 NADP+  (cytosol)
   Genes: WP_061776389.1